AGORA2 Salinibacterium amurskyense DSM 16400: Thiamine metabolism
Organism: Salinibacterium amurskyense DSM 16400
7 reactions and 9 genes.

- 4-Methyl-5-(2-hydroxyethyl)-thiazole + ATP → 4-Methyl-5-(2-phosphoethyl)-thiazole + ADP + H+ in the cytosol. hydroxyethylthiazole kinase (EC 2.7.1.50), encoded by CLV85_RS09000.
- 2-Methyl-4-amino-5-hydroxymethylpyrimidine diphosphate + 4-Methyl-5-(2-phosphoethyl)-thiazole + H+ → Diphosphate + Thiamin monophosphate in the cytosol. thiamine-phosphate diphosphorylase (EC 2.5.1.3), encoded by CLV85_RS08995.
- ATP + Thiamin monophosphate → ADP + Thiamine diphosphate in the cytosol. thiamine-phosphate kinase (EC 2.7.4.16), encoded by CLV85_RS05445.
- 4-Amino-5-hydroxymethyl-2-methylpyrimidine + ATP → 4-Amino-2-methyl-5-phosphomethylpyrimidine + ADP + H+ in the cytosol. hydroxymethylpyrimidine kinase (ATP) (EC 2.7.1.49), encoded by CLV85_RS08990.
- 4-Amino-2-methyl-5-phosphomethylpyrimidine + ATP → 2-Methyl-4-amino-5-hydroxymethylpyrimidine diphosphate + ADP in the cytosol. phosphomethylpyrimidine kinase (EC 2.7.4.7), encoded by CLV85_RS08990.
- ATP + L-cysteine + 1-deoxy-D-xylulose 5-phosphate + L-tyrosine → 4-Hydroxy-benzyl alcohol + 4-Methyl-5-(2-phosphoethyl)-thiazole + L-alanine + AMP + CO2 + H2O + H+ + Diphosphate in the cytosol. thiazole phosphate synthesis, encoded by unknown gene and (CLV85_RS06855 or CLV85_RS06845 or CLV85_RS05850) and unknown gene and (CLV85_RS05185 or CLV85_RS03105) and unknown genes.
- ATP + Thiamin → AMP + H+ + Thiamine diphosphate in the cytosol. Thiamin Pyrophosphokinase (Ec 2.7.6.2), no gene assigned.